Organism: Bombycilla garrulus. Proteins placed by automatic annotation (unreviewed entries).

Member: phosphoenolpyruvate carboxykinase (GTP) (EC 4.1.1.32). Genes: Pck1 (BOMGAR_R07859, A0A7L1MTD6)
  oxaloacetate + GTP = phosphoenolpyruvate + GDP + CO2 [RHEA:10388]
  L-seryl-[protein] + GTP = O-phospho-L-seryl-[protein] + GDP + H(+) [RHEA:64020]
Member: fructose-bisphosphatase (EC 3.1.3.11). Genes: Fbp1 (BOMGAR_R08582, A0A7L1MQK7), Fbp2 (BOMGAR_R08583, A0A7L1MQV5)
  beta-D-fructose 1,6-bisphosphate + H2O = beta-D-fructose 6-phosphate + phosphate [RHEA:11064]
Member: glucose-6-phosphatase (EC 3.1.3.9). Genes: G6pc (BOMGAR_R11587, A0A7L1MDD7), G6pc2 (BOMGAR_R13011, A0A7L1MR60)
  D-glucose 6-phosphate + H2O = D-glucose + phosphate [RHEA:16689]
Member: triose-phosphate isomerase (EC 5.3.1.1); methylglyoxal synthase (EC 4.2.3.3). Genes: Tpi1 (BOMGAR_R01848, A0A7L1MNP9)
  D-glyceraldehyde 3-phosphate = dihydroxyacetone phosphate [RHEA:18585]
  dihydroxyacetone phosphate = methylglyoxal + phosphate [RHEA:17937]

Pathway: gluconeogenesis (carbohydrate biosynthesis) in Bombycilla garrulus.
